Organism: Arabidopsis thaliana
Source: MapMan bin assignment (PLAZA 5.0)

RAB-GTPase activities (56):
RABE1c, RABA1f, RABG3E, RABA1i, AT5G59840, RAB8C, RABA6a, RABA2D, RABA4D, RABH1d, RAB7A, RAB11c, ARA4, RABA6b, RABA1e, RABA5a, RABA4a, RABH1a, RABG3B, RABA5E, RABA1c, ARA7, RAB7B, RABG1, RABA5d,
RABA1b, RABA4C, RABA2c, ArRABA1h, ARA6, RAB1A, RABA3, RABA1g, RABG3c, RAB6A, RHA1, RABA1d, ARA-2, RABC2b, RABA5b, RA-5, RABH1c, RABA4B, RABC2A, RABB1C, RABG3d, RAB8, RAB18, RABA2b, ATFP8,
RAB1C, RABG3A, RABB1a, RABH1e, GB2, RABE1e

Golgin-mediated (8):
ATGRIP, CASP, GC1, GC2, GC4, GC5, GC6, GDAP1

RAB-GTPase activation (24):
AT2G39280 AT3G02460 AT5G52580 AT3G59570 AT1G04830 AT2G37290 AT4G29950 AT4G28550 AT3G14910 PAM1 AT5G54780 AT4G27100 AT2G43490 AT3G55020 AT5G41940 AT2G20440 AT3G07890 AT2G19240 AT5G57210 AT2G30710 AT3G49350 AT5G24390 AT5G53570 AT4G13730

RAB-GTPase guanyl-nucleotide exchange (1):
- AT1G50120 (immunoglobulin)

RAB-GTPase membrane association (28):
- AT4G00005 (PRA1 (Prenylated rab acceptor) family protein)
- GDI (GDP dissociation inhibitor family protein / Rab GTPase activator family protein)
- GDI1 (guanosine nucleotide diphosphate dissociation inhibitor 1)
- GDI2 (RAB GDP dissociation inhibitor 2)
- MPI7 (CAMV movement protein interacting protein 7)
- PRA1.A1 (prenylated RAB acceptor 1.A1)
- PRA1.A2 (prenylated RAB acceptor 1.A2)
- PRA1.A3 (prenylated RAB acceptor 1.A3)
- PRA1.B1 (prenylated RAB acceptor 1.B1)
- PRA1.B2 (prenylated RAB acceptor 1.B2)
- PRA1.B3 (prenylated RAB acceptor 1.B3)
- PRA1.B4 (prenylated RAB acceptor 1.B4)
- PRA1.B5 (prenylated RAB acceptor 1.B5)
- PRA1.B6 (prenylated RAB acceptor 1.B6)
- PRA1.C (prenylated RAB acceptor 1.C)
- PRA1.E (prenylated RAB acceptor 1.E)
- PRA1.F1 (prenylated RAB acceptor 1.F1)
- PRA1.F4 (prenylated RAB acceptor 1.F4)
- PRA1.G1 (prenylated RAB acceptor 1.G1)
- PRA1.G2 (prenylated RAB acceptor 1.G2)
- PRA1.H (prenylated RAB acceptor 1.H)
- PRA7 (PRA1 (Prenylated rab acceptor) family protein)
- PRA8 (PRA1 (Prenylated rab acceptor) family protein)
- REP (Rab escort protein)
- RGTA1 (RAB geranylgeranyl transferase alpha subunit 1)
- RGTA2 (RAB geranylgeranyl transferase alpha subunit 2)
- RGTB1 (RAB geranylgeranyl transferase beta subunit 1)
- RGTB2 (RAB geranylgeranyl transferase beta subunit 2)

RAB5-RAB7-dependent pathway (12):
- AT1G80910 (vacuolar fusion CCZ1-like protein (DUF1712))
- AT2G25350 (Phox (PX) domain-containing protein)
- AT4G32160 (Phox (PX) domain-containing protein)
- AT1G24560 (paramyosin)
- ARA6 (Ras-related small GTP-binding family protein)
- AT1G16020 (vacuolar fusion protein (DUF1712))
- AT2G28390 (SAND family protein)
- VPS9A (Vacuolar sorting protein 9 (VPS9) domain-containing protein)
- AT3G15920 (Phox (PX) domain-containing protein)
- RHA1
- VPS9B (vacuolar protein sorting-associated 9A-like protein)
- ARA7 (Ras-related small GTP-binding family protein)

TRAPP-II complex-specific components (5):
- AT2G47960 (trafficking protein particle complex subunit-like protein)
- CLUB (CLUB)
- AT2G20930 (SNARE-like superfamily protein)
- AT3G17900 (heat-inducible transcription repressor)
- TRS120 (TRS120)

TRAPP-III-complex-specific components (3):
AT4G39820 AT5G16280 AT5G65950

GARP/EARP complexes (7):
AT1G50970, AT1G71300, AT2G27900, AT4G02030, HIT1, POK, VPS54

HOPS/CORVET complexes (8):
AT1G12470 AT1G22860 ATVPS33 EMB2754 SETH5 VCL1 VPS11 VPS41

MapMan bin: Vesicle trafficking > post-Golgi trafficking > vesicle tethering
Identifier: 22.3.4
Parent bin: Vesicle trafficking > post-Golgi trafficking
Child terms with annotated genes: Vesicle trafficking > post-Golgi trafficking > vesicle tethering > RAB-GTPase activities (56); Vesicle trafficking > post-Golgi trafficking > vesicle tethering > Golgin-mediated tethering (8); Vesicle trafficking > post-Golgi trafficking > vesicle tethering > RAB-GTPase activation (24); Vesicle trafficking > post-Golgi trafficking > vesicle tethering > RAB-GTPase guanyl-nucleotide exchange (1); Vesicle trafficking > post-Golgi trafficking > vesicle tethering > RAB-GTPase membrane association (28); Vesicle trafficking > post-Golgi trafficking > vesicle tethering > RAB5-RAB7-dependent pathway (12); Vesicle trafficking > post-Golgi trafficking > vesicle tethering > TRAPP-II complex-specific components (5); Vesicle trafficking > post-Golgi trafficking > vesicle tethering > TRAPP-III-complex-specific components (3); Vesicle trafficking > post-Golgi trafficking > vesicle tethering > GARP/EARP complexes (7); Vesicle trafficking > post-Golgi trafficking > vesicle tethering > HOPS/CORVET tethering complexes (8)
